# Carbohydrate metabolism > sucrose metabolism > triose-phosphate translocation

Organism: Arabidopsis thaliana
Source: MapMan bin assignment (Mercator4 X4, Ensembl Plants 39)

Carbohydrate metabolism > sucrose metabolism > triose-phosphate translocation > triose phosphate:phosphate translocator (1):
- APE2 (Glucose-6-phosphate/phosphate translocator-like protein)

Identifier: 3.1.1
Parent bin: Carbohydrate metabolism > sucrose metabolism
Child terms with annotated genes: Carbohydrate metabolism > sucrose metabolism > triose-phosphate translocation > triose phosphate:phosphate translocator (1)
